Cytoskeleton organisation > cytoskeleton-plasma membrane-cell wall interface > integrin-like protein (AT14a)
Carpinus fangiana, MapMan bin assignment (PLAZA 5.0)

Identifier: 20.6.1
Parent bin: Cytoskeleton organisation > cytoskeleton-plasma membrane-cell wall interface

Genes assigned to this bin (2):
- Cfa004265
- Cfa004264
